Organism: Saccharopolyspora erythraea NRRL 2338. Proteins placed by automatic annotation (unreviewed entries).

Other members. Genes: SACE_5581 (A4FL42)

Pathway: UDP-alpha-D-xylose biosynthesis (nucleotide-sugar biosynthesis) in Saccharopolyspora erythraea NRRL 2338.
